Organism: Phyllostachys edulis
Source: MosobambooCyc enzyme list, placed on PMN pathways by enzyme name (computationally predicted pathway/genome database)

Reactions in order:
1. salicylate + UDP-α-D-glucose => salicylate 2-O-β-D-glucoside + UDP + H+ (EC 2.4.1)
   enzyme: salicylate glucosyltransferase, encoded by PH02Gene14707, PH02Gene49410, PH02Gene30355, PH02Gene39605, PH02Gene30524

Genes (5): PH02Gene14707, PH02Gene49410, PH02Gene30355, PH02Gene39605, PH02Gene30524

This is the pathway salicylate glucosides biosynthesis IV

Identifier: PWY-6762
Synonyms: SA glucosides biosynthesis IV; salicylate 2-O-β-D-glucoside biosynthesis; salicylic acid glucosides biosynthesis IV; SAG-β-D-glucoside biosynthesis; salicylic acid 2-O-β-D-glucoside biosynthesis
Pathway class: Salicylate Biosynthesis
Evidence in the reference record: experimental
References: PMID 20177744, 18248508

Summary (from the reference record of this pathway):
General Background Salicylic acid (salicylate; SA) is an aromatic compound commonly found throughout the plant kingdom that is also found in some bacteria. In plants SA affects numerous biological and physiological processes, including plant defense (via the systematic acquired resistance system [PMID 15283665, 12873532]), allelopathy, flowering, and stomatal movement. Given its important signaling role, plants often chemically modify SA by attaching glycosyl, methyl, or other groups to SA to alters its activity, volatility, or other properties. In particular, salicylate 2-O-β-D-glucoside (SAG) is believed to be more water-soluble than SA, thus enabling it enter the vacuole more easily via an ABC transporter or a H+-antiporter [PMID 15032822, 15871031]. This process may serve to prevent plants from being over-exposed to active SA and/or may enable the storage of this important signaling compound [PMID 18248508]. Notably, in some species, enzymes that perform this glucosylation are up-regulated as levels of SA rise. About This Pathway A number of plant species have been shown to catalyze the formation of SAG, such as Nicotiana tabacum (tobacco) [PMID 15871031], Populus (poplar) species and hybrids, [PMID 20177744, 17599371], Brassica napus [PMID 19449088], and Oryza sativa (rice) [PMID 12228500]. SAG may be further modified to produce additional salicylate glucosides that differ between species. For example, 2,5-dihydroxybenzoate 2-O-β-D-glucoside is made by Arabidopsis thaliana col (see salicylate glucosides biosynthesis I) [PMID 18248508].
